TRNA-queuosine biosynthesis in Paraurantiacibacter namhicola

Class: tRNA modification. Proteins placed by automatic annotation (unreviewed entries).

Member: preQ1 synthase (EC 1.7.1.13). Genes: queF (A6F65_02236, A0A1C7DAJ2)
  7-aminomethyl-7-carbaguanine + 2 NADP(+) = 7-cyano-7-carbaguanine + 2 NADPH + 3 H(+) [RHEA:13409]
Member: tRNA-guanosine(34) preQ1 transglycosylase (EC 2.4.2.29). Genes: tgt (A6F65_01611, A0A1C7D8V3)
  7-aminomethyl-7-carbaguanine + guanosine(34) in tRNA = 7-aminomethyl-7-carbaguanosine(34) in tRNA + guanine [RHEA:24104]
Member: S-adenosylmethionine:tRNA ribosyltransferase-isomerase (EC 2.4.99.17). Genes: queA (A6F65_01606, A0A1C7D8Z4)
  7-aminomethyl-7-carbaguanosine(34) in tRNA + S-adenosyl-L-methionine = epoxyqueuosine(34) in tRNA + adenine + L-methionine + 2 H(+) [RHEA:32155]
Member: epoxyqueuosine reductase (EC 1.17.99.6). Genes: queG (A6F65_00547, A0A1C7D5Y7)
  epoxyqueuosine(34) in tRNA + AH2 = queuosine(34) in tRNA + A + H2O [RHEA:32159]
